AGORA2 Bacteroides uniformis ERR2230143: Terpenoid backbone biosynthesis
Organism: Bacteroides uniformis ERR2230143
13 reactions and 8 genes.

1. 1-deoxy-D-xylulose 5-phosphate synthase, EC 4.1.3.37
   Glyceraldehyde 3-phosphate + proton + Pyruvate → Carbon dioxide + 1-deoxy-D-xylulose 5-phosphate  (cytosol)
   Genes: ERR2230143.contigs.RAST.CDS.2094 or ERR2230143.contigs.RAST.CDS.834
   MetaNetX MNXR55306

2. 1-deoxy-D-xylulose reductoisomerase, reversible, EC 1.1.1.267
   1-deoxy-D-xylulose 5-phosphate + proton + Nicotinamide adenine dinucleotide phosphate - reduced ⇌ 2-C-methyl-D-erythritol 4-phosphate + Nicotinamide adenine dinucleotide phosphate  (cytosol)
   Genes: ERR2230143.contigs.RAST.CDS.3345
   MetaNetX MNXR1818

3. 2-C-methyl-D-erythritol 4-phosphate cytidylyltransferase, EC 2.7.7.60
   2-C-methyl-D-erythritol 4-phosphate + CTP + proton → 4-(cytidine 5-diphospho)-2-C-methyl-D-erythritol + Diphosphate  (cytosol)
   Genes: ERR2230143.contigs.RAST.CDS.2221
   MetaNetX MNXR69431

4. 4-(cytidine 5-diphospho)-2-C-methyl-D-erythritol kinase, EC 2.7.1.148
   4-(cytidine 5-diphospho)-2-C-methyl-D-erythritol + ATP → 2-phospho-4-(cytidine 5-diphospho)-2-C-methyl-D-erythritol + ADP + proton  (cytosol)
   Genes: ERR2230143.contigs.RAST.CDS.2930
   MetaNetX MNXR1102

5. 2-C-methyl-D-erythritol 2,4-cyclodiphosphate synthase, EC 4.6.1.12
   2-phospho-4-(cytidine 5-diphospho)-2-C-methyl-D-erythritol → 2-C-methyl-D-erythritol 2,4-cyclodiphosphate + CMP  (cytosol)
   Genes: ERR2230143.contigs.RAST.CDS.2171
   MetaNetX MNXR3474

6. 2C-methyl-D-erythritol 2,4 cyclodiphosphate dehydratase, EC 1.17.7.1
   2-C-methyl-D-erythritol 2,4-cyclodiphosphate + Nicotinamide adenine dinucleotide - reduced → 1-hydroxy-2-methyl-2-(E)-butenyl 4-diphosphate + Water + Nicotinamide adenine dinucleotide  (cytosol)
   Genes: ERR2230143.contigs.RAST.CDS.4023
   MetaNetX MNXR55700

7. 1-hydroxy-2-methyl-2-(E)-butenyl 4-diphosphate reductase (dmpp), EC 1.17.1.2
   1-hydroxy-2-methyl-2-(E)-butenyl 4-diphosphate + proton + Nicotinamide adenine dinucleotide - reduced → Dimethylallyl diphosphate + Water + Nicotinamide adenine dinucleotide  (cytosol)
   Genes: ERR2230143.contigs.RAST.CDS.3484
   MetaNetX MNXR68731

8. 4-hydroxy-3-methylbut-2-enyl diphosphate reductase (NADP), reversible, EC 1.17.1.2
   1-hydroxy-2-methyl-2-(E)-butenyl 4-diphosphate + proton + Nicotinamide adenine dinucleotide phosphate - reduced ⇌ Dimethylallyl diphosphate + Water + Nicotinamide adenine dinucleotide phosphate  (cytosol)
   Genes: ERR2230143.contigs.RAST.CDS.3484
   MetaNetX MNXR71767

9. 1-hydroxy-2-methyl-2-(E)-butenyl 4-diphosphate reductase (ipdp), EC 1.17.1.2
   1-hydroxy-2-methyl-2-(E)-butenyl 4-diphosphate + proton + Nicotinamide adenine dinucleotide - reduced → Water + Isopentenyl diphosphate + Nicotinamide adenine dinucleotide  (cytosol)
   Genes: ERR2230143.contigs.RAST.CDS.3484
   MetaNetX MNXR55660

10. all-trans-Heptaprenyltransferase, EC 2.5.1.90
   all-trans-Heptaprenyl diphosphate + Isopentenyl diphosphate → all-trans-Octaprenyl diphosphate + Diphosphate  (cytosol)
   MetaNetX MNXR74518

11. trans-hexaprenyltranstransferase, EC 2.5.1.30
   all-trans-Hexaprenyl diphosphate + Isopentenyl diphosphate → all-trans-Heptaprenyl diphosphate + Diphosphate  (cytosol)
   MetaNetX MNXR69238

12. Hexaprenyl-pyrophosphate-synthase, EC 2.5.1.83
   Farnesyl diphosphate + 3 Isopentenyl diphosphate → all-trans-Hexaprenyl diphosphate + 3 Diphosphate  (cytosol)
   MetaNetX MNXR57406

13. isopentenyl-diphosphateNAD(P)+ oxidoreductase, EC 1.17.1.2
   1-hydroxy-2-methyl-2-(E)-butenyl 4-diphosphate + proton + Nicotinamide adenine dinucleotide phosphate - reduced → Water + Isopentenyl diphosphate + Nicotinamide adenine dinucleotide phosphate  (cytosol)
   Genes: ERR2230143.contigs.RAST.CDS.3484
   MetaNetX MNXR57060